N(7)-methylguanine-tRNA biosynthesis in Dokdonella immobilis

Class: tRNA modification. Proteins placed by automatic annotation (unreviewed entries).

Member: tRNA (guanine(46)-N(7))-methyltransferase (EC 2.1.1.33). Genes: trmB (SAMN05216289_11924, A0A1I4YRF9)
  guanosine(46) in tRNA + S-adenosyl-L-methionine = N(7)-methylguanosine(46) in tRNA + S-adenosyl-L-homocysteine [RHEA:42708]
